EMBL GEMs Scytonema hofmanni UTEX 2349: Methionine Metabolism
Organism: Scytonema hofmanni UTEX 2349
7 reactions and 6 genes.
The model file names no subsystems; reactions are grouped by the subsystem or pathway that their identifiers have in BiGG, VMH, KEGG or MetaCyc, so a group may be only a fragment of its pathway.

- S-Adenosyl-L-homocysteine + H2O <=> Adenosine + L-Homocysteine in the cytosol. Adenosylhomocysteinase (EC 3.3.1.1), encoded by WP_029635201.1.
- 5-Methyltetrahydrofolate + L-Homocysteine => H+ + L-Methionine + 5,6,7,8-Tetrahydrofolate in the cytosol. Methionine synthase (EC 2.1.1.13), encoded by WP_029637699.1.
- ATP + H2O + L-Methionine => S-Adenosyl-L-methionine + Phosphate + Diphosphate in the cytosol. Methionine adenosyltransferase (EC 2.5.1.6), encoded by WP_029635047.1.
- Hydrogen peroxide + L-Methionine => H2O + L-Methionine Sulfoxide in the cytosol. Methionine oxidation (spontaneous), spontaneous (no gene).
- L-Methionine Sulfoxide + Reduced thioredoxin => H2O + L-Methionine + Oxidized thioredoxin in the cytosol. L-methionine-S-oxide reductase (EC 1.8.4.14), encoded by WP_029631905.1 and WP_029635263.1.
- Hydrogen peroxide + L-Methionine => H2O + L-methionine-R-sulfoxide in the cytosol. Methionine oxidation 2 (spontaneous), spontaneous (no gene).
- L-methionine-R-sulfoxide + Reduced thioredoxin => H2O + L-Methionine + Oxidized thioredoxin in the cytosol. L-methionine-R-sulfoxide reductase (EC 1.8.4.14), encoded by WP_029634198.1 and WP_029635263.1.